Organism: Stagnimonas aquatica. Proteins placed by automatic annotation (unreviewed entries).

Sub-pathway: ppGpp from GDP
Step 1 of 1: guanosine-3',5'-bis(diphosphate) 3'-diphosphatase (EC 3.1.7.2). Genes: ED208_04720 (A0A3N0VG75)
  guanosine 3',5'-bis(diphosphate) + H2O = GDP + diphosphate + H(+) [RHEA:14253]

Pathway: ppGpp biosynthesis (purine metabolism) in Stagnimonas aquatica.
